Organism: Paraburkholderia caffeinitolerans. Proteins placed by automatic annotation (unreviewed entries).

Sub-pathway: (S)-tetrahydrodipicolinate from L-aspartate
Step 1 of 4: aspartate kinase (EC 2.7.2.4). Genes: LMG28688_02909 (A0A6J5FY72)
  L-aspartate + ATP = 4-phospho-L-aspartate + ADP [RHEA:23776]
Step 2 of 4: aspartate-semialdehyde dehydrogenase (EC 1.2.1.11). Genes: asd (LMG28688_01495, A0A6J5FPG4)
  L-aspartate 4-semialdehyde + phosphate + NADP(+) = 4-phospho-L-aspartate + NADPH + H(+) [RHEA:24284]
Step 3 of 4: 4-hydroxy-tetrahydrodipicolinate synthase (EC 4.3.3.7). Genes: dapA_3 (LMG28688_02950, A0A6J5G1Y0), dapA_4 (LMG28688_04354, A0A6J5GGL9)
  L-aspartate 4-semialdehyde + pyruvate = (2S,4S)-4-hydroxy-2,3,4,5-tetrahydrodipicolinate + H2O + H(+) [RHEA:34171]
Step 4 of 4: 4-hydroxy-tetrahydrodipicolinate reductase (EC 1.17.1.8). Genes: dapB (LMG28688_01985, A0A6J5FPZ9)
  (S)-2,3,4,5-tetrahydrodipicolinate + NAD(+) + H2O = (2S,4S)-4-hydroxy-2,3,4,5-tetrahydrodipicolinate + NADH + H(+) [RHEA:35323]
  (S)-2,3,4,5-tetrahydrodipicolinate + NADP(+) + H2O = (2S,4S)-4-hydroxy-2,3,4,5-tetrahydrodipicolinate + NADPH + H(+) [RHEA:35331]

Sub-pathway: LL-2,6-diaminopimelate from (S)-tetrahydrodipicolinate (succinylase route)
Step 1 of 3: 2,3,4,5-tetrahydropyridine-2,6-dicarboxylate N-succinyltransferase (EC 2.3.1.117). Genes: dapD (LMG28688_02865, A0A6J5FXR0)
  (S)-2,3,4,5-tetrahydrodipicolinate + succinyl-CoA + H2O = (S)-2-succinylamino-6-oxoheptanedioate + CoA [RHEA:17325]
Step 3 of 3: succinyl-diaminopimelate desuccinylase (EC 3.5.1.18). Genes: dapE_1 (LMG28688_02867, A0A6J5FY13)
  N-succinyl-(2S,6S)-2,6-diaminopimelate + H2O = (2S,6S)-2,6-diaminopimelate + succinate [RHEA:22608]

Sub-pathway: DL-2,6-diaminopimelate from LL-2,6-diaminopimelate
Step 1 of 1: diaminopimelate epimerase (EC 5.1.1.7). Genes: dapF (LMG28688_05017, A0A6J5GFV6)
  (2S,6S)-2,6-diaminopimelate = meso-2,6-diaminopimelate [RHEA:15393]

Sub-pathway: L-lysine from DL-2,6-diaminopimelate
Step 1 of 1: diaminopimelate decarboxylase (EC 4.1.1.20). Genes: lysA (LMG28688_03074, A0A6J5G5H0)
  meso-2,6-diaminopimelate + H(+) = L-lysine + CO2 [RHEA:15101]

Pathway: L-lysine biosynthesis via DAP pathway (amino-acid biosynthesis) in Paraburkholderia caffeinitolerans.
